Nitrate reduction (assimilation) in Halomonas organivorans

Class: Nitrogen metabolism. Proteins placed by automatic annotation (unreviewed entries).

Other members. Genes: FHR96_002775 (A0A7W5BZX2)
